Organism: Roseiarcus fermentans. Proteins placed by automatic annotation (unreviewed entries).

Sub-pathway: ADP-L-glycero-beta-D-manno-heptose from D-glycero-beta-D-manno-heptose 7-phosphate
Step 1 of 4: D-glycero-beta-D-manno-heptose-7-phosphate kinase (EC 2.7.1.167); D-glycero-beta-D-manno-heptose 1-phosphate adenylyltransferase (EC 2.7.7.70). Genes: hldE (DFR50_102235, A0A366FSV1)
  D-glycero-beta-D-manno-heptose 7-phosphate + ATP = D-glycero-beta-D-manno-heptose 1,7-bisphosphate + ADP + H(+) [RHEA:27473]
  D-glycero-beta-D-manno-heptose 1-phosphate + ATP + H(+) = ADP-D-glycero-beta-D-manno-heptose + diphosphate [RHEA:27465]

Pathway: ADP-L-glycero-beta-D-manno-heptose biosynthesis (nucleotide-sugar biosynthesis) in Roseiarcus fermentans.
